A KEGG organism pathway
Organism: Thalassomonas viridans (Prokaryotes > Bacteria > other Gammaproteobacteria > Thalassomonas)
Genes are placed on KEGG's reference pathway by orthology. The organism may not use every step.

Genes
rpoB (SG34_001815): DNA-directed RNA polymerase subunit beta [K03043; EC 2.7.7.6]
rpoC (SG34_001820): DNA-directed RNA polymerase subunit beta' [K03046; EC 2.7.7.6]
rpoA (SG34_002040): DNA-directed RNA polymerase subunit alpha [K03040; EC 2.7.7.6]

The pathway described above: RNA polymerase - Thalassomonas viridans
KEGG pathway tvd03020
Class: Genetic Information Processing > Transcription
